A6JN36
Organism: Rattus norvegicus (translated from human by orthology)
Evidence: text mining, prediction, high-throughput screens or automatic expansion of pathway diagrams; not curated as such by hand
Identifier: A6JN36

Text-mined or predicted regulation:
- Cebpe (CCAAT/enhancer-binding protein epsilon) induces transcription of A6JN36 [ExTRI, GEREDB; PMID 12515729, 17244686]
- Gfi1 induces transcription of A6JN36 [ExTRI; PMID 17244686]
- Transcription factors without a cited paper, each regulates transcription of A6JN36: A0A8I5ZMQ8, Egr1 [PAZAR, DoRothEA confidence D]; Myc [RegNetwork, TRED, DoRothEA confidence D]; Spi1 [HOCOMOCO, JASPAR, PAZAR, DoRothEA confidence C]